EMBL GEMs Massilia yuzhufengensis CGMCC 1 12041: Histidine metabolism
Organism: Massilia yuzhufengensis CGMCC 1 12041
15 reactions and 18 genes.
The model file names no subsystems; reactions are grouped by the subsystem or pathway that their identifiers have in BiGG, VMH, KEGG or MetaCyc, so a group may be only a fragment of its pathway.

1. Phosphoribosylpyrophosphate synthetase (PRPPS), EC 2.7.6.1
   ATP + Alpha-D-Ribose 5-phosphate <=> AMP + H+ + 5-Phospho-alpha-D-ribose 1-diphosphate  (cytosol)
   Genes: WP_091877101.1

2. ATP phosphoribosyltransferase (ATPPRT), EC 2.4.2.17
   ATP + 5-Phospho-alpha-D-ribose 1-diphosphate => Diphosphate + 1-(5-Phosphoribosyl)-ATP  (cytosol)
   Genes: WP_091874526.1

3. Phosphoribosyl-ATP pyrophosphatase (PRATPP), EC 3.6.1.31
   H2O + 1-(5-Phosphoribosyl)-ATP => H+ + Diphosphate + 1-(5-Phosphoribosyl)-AMP  (cytosol)
   Genes: WP_091874313.1

4. Phosphoribosyl-AMP cyclohydrolase (PRAMPC), EC 3.5.4.19
   H2O + 1-(5-Phosphoribosyl)-AMP => 1-(5-Phosphoribosyl)-5-[(5-phosphoribosylamino)methylideneamino]imidazole-4-carboxamide  (cytosol)
   Genes: WP_091874311.1

5. 1-(5-phosphoribosyl)-5-[(5-phosphoribosylamino)methylideneamino)imidazole-4-carboxamide isomerase (PRMICI), EC 5.3.1.16
   1-(5-Phosphoribosyl)-5-[(5-phosphoribosylamino)methylideneamino]imidazole-4-carboxamide <=> 5-[(5-phospho-1-deoxyribulos-1-ylamino)methylideneamino]-1-(5-phosphoribosyl)imidazole-4-carboxamide  (cytosol)
   Genes: WP_091874308.1

6. Imidazole-glycerol-3-phosphate synthase (IG3PS), EC 4.1.3.-
   L-Glutamine + 5-[(5-phospho-1-deoxyribulos-1-ylamino)methylideneamino]-1-(5-phosphoribosyl)imidazole-4-carboxamide => 5-Amino-1-(5-Phospho-D-ribosyl)imidazole-4-carboxamide + D-erythro-1-(Imidazol-4-yl)glycerol 3-phosphate + L-Glutamate + H+  (cytosol)
   Genes: WP_091874306.1 and WP_091874310.1

7. Imidazoleglycerol-phosphate dehydratase (IGPDH), EC 4.2.1.19
   D-erythro-1-(Imidazol-4-yl)glycerol 3-phosphate => H2O + 3-(Imidazol-4-yl)-2-oxopropyl phosphate  (cytosol)
   Genes: WP_091874305.1

8. Histidinol-phosphate transaminase (HSTPT), EC 2.6.1.9
   L-Glutamate + 3-(Imidazol-4-yl)-2-oxopropyl phosphate => 2-Oxoglutarate + L-Histidinol phosphate  (cytosol)
   Genes: WP_091874303.1

9. Histidinol-phosphatase (HISTP), EC 3.1.3.15
   H2O + L-Histidinol phosphate => L-Histidinol + Phosphate  (cytosol)
   Genes: WP_091876420.1

10. Histidinol dehydrogenase (HISTD), EC 1.1.1.23
   H2O + L-Histidinol + 2 NAD+ => 3 H+ + L-Histidine + 2 NADH  (cytosol)
   Genes: WP_091874299.1

11. Histidase r (HISDr), EC 4.3.1.3
   L-Histidine => Ammonium + Urocanate  (cytosol)
   Genes: WP_091871895.1 or WP_091876632.1

12. Urocanase (URCN), EC 4.2.1.49
   H2O + Urocanate => 4-Imidazolone-5-propanoate  (cytosol)
   Genes: WP_091876631.1

13. Imidazolonepropionase (IZPN), EC 3.5.2.7
   H2O + 4-Imidazolone-5-propanoate => H+ + N-Formimidoyl-L-glutamate  (cytosol)
   Genes: WP_091873419.1 or WP_091876636.1

14. FORGLUIH, EC 3.5.3.13
   2 H+ + H2O + N-Formimidoyl-L-glutamate => Ammonia + N-Formyl-L-glutamate  (cytosol)
   Genes: WP_091876634.1

15. N-Formyl-L-glutamate amidohydrolase (NFORGLUAH), EC 3.5.1.68
   H2O + N-Formyl-L-glutamate => Formate + L-Glutamate + 2 H+  (cytosol)
   Genes: WP_091876633.1